MapMan bin: Photosynthesis > photophosphorylation > photosystem II > assembly > chaperone-like assembly factor (SCO2/CYO1)
Species: Glycine max
Database: MapMan bin assignment (PLAZA 5.0)
Identifier: 1.1.1.3.16
Parent bin: Photosynthesis > photophosphorylation > photosystem II > assembly

Genes assigned to this bin (2):
- Glyma.02G132900
- LOC100819362 (uncharacterized LOC100819362)
